# RNA biosynthesis > RNA polymerase II-dependent transcription > transcription initiation > TFIIa basal transcription factor heterodimer > large subunit

Organism: Solanum tuberosum
Source: MapMan bin assignment (Mercator4 v7, UniTato)

Genes assigned to this bin (1):
- Soltu.DM.06G031700

Identifier: 14.3.3.1.1
Parent bin: RNA biosynthesis > RNA polymerase II-dependent transcription > transcription initiation > TFIIa basal transcription factor heterodimer
